Nucleotide excision repair - Drosophila pseudoobscura
KEGG pathway dpo03420
Organism: Drosophila pseudoobscura (Eukaryotes > Animals > Insects > Diptera)
The steps and any description are KEGG's general ones. This genome's genes are matched to them by orthology.
Class: Genetic Information Processing > Replication and repair

Nucleotide excision repair (NER) is a mechanism to recognize and repair bulky DNA damage caused by compounds, environmental carcinogens, and exposure to UV-light. In humans hereditary defects in the NER pathway are linked to at least three diseases: xeroderma pigmentosum (XP), Cockayne syndrome (CS), and trichothiodystrophy (TTD). The repair of damaged DNA involves at least 30 polypeptides within two different sub-pathways of NER known as transcription-coupled repair (TCR-NER) and global genome repair (GGR-NER). TCR refers to the expedited repair of lesions located in the actively transcribed strand of genes by RNA polymerase II (RNAP II). In GGR-NER the first step of damage recognition involves XPC-hHR23B complex together with XPE complex (in prokaryotes, uvrAB complex). The following steps of GGR-NER and TCR-NER are similar.

Genes:
* Roc1b (4814059): RING-box protein 1B [K03868; EC 2.3.2.32]
* 6898356: RING-box protein pip1 [K03868; EC 2.3.2.32]
* Roc1a (6901854): RING-box protein 1A [K03868; EC 2.3.2.32]
* 6902120: RING-box protein 1 [K03868; EC 2.3.2.32]
* Cul4 (4804345): cullin-4A [K10609]
* pic (4801396): DNA damage-binding protein 1 [K10610]
* Xpc (4803356): DNA repair protein complementing XP-C cells homolog [K10838]
* 4801767: UV excision repair protein RAD23 homolog
* Rad23 (4811841): UV excision repair protein RAD23 homolog
* Polr2A (4815488): DNA-directed RNA polymerase II subunit RPB1 [K03006; EC 2.7.7.6]
* Polr2B (4801630): DNA-directed RNA polymerase II subunit RPB2 [K03010; EC 2.7.7.6]
* Polr2C (4816412): DNA-directed RNA polymerase II subunit RPB3 [K03011]
* 6898394: DNA-directed RNA polymerases I, II, and III subunit RPABC1 [K03013]
* 6902259: DNA-directed RNA polymerases I, II, and III subunit RPABC1 [K03013]
* 6902289: DNA-directed RNA polymerases I, II, and III subunit RPABC1 [K03013]
* Polr2F (4802479): DNA-directed RNA polymerases I, II, and III subunit RPABC2 [K03014]
* Polr2G (4802898): DNA-directed RNA polymerase II subunit RPB7 [K03015]
* Polr2H (4813059): DNA-directed RNA polymerases I, II, and III subunit RPABC3 [K03016]
* Polr2I (4801580): DNA-directed RNA polymerase II subunit RPB9 [K03017]
* Polr2L (4800441): DNA-directed RNA polymerases I, II, and III subunit RPABC5 [K03007]
* Polr2K (6898494): DNA-directed RNA polymerases I, II, and III subunit RPABC4 [K03009]
* Polr2J (4817442): DNA-directed RNA polymerase II subunit RPB11 [K03008]
* Polr2M (4803245): uncharacterized protein LOC4803245 [K21987]
* Cdk7 (4815656): cyclin-dependent kinase 7 [K02202; EC 2.7.11.22, 2.7.11.23]
* Mat1 (4805322): CDK-activating kinase assembly factor MAT1 [K10842]
* CycH (4812829): cyclin-H [K06634]
* hay (4813754): general transcription and DNA repair factor IIH helicase subunit XPB [K10843; EC 5.6.2.4]
* Xpd (6899003): general transcription and DNA repair factor IIH helicase subunit XPD [K10844; EC 5.6.2.3]
* Tfb5 (6902517): general transcription factor IIH subunit 5 [K10845]
* Tfb1 (4803891): general transcription factor IIH subunit 1 [K03141]
* Ssl1 (4812910): general transcription factor IIH subunit 2 [K03142]
* Tfb4 (4817604): general transcription factor IIH subunit 3 [K03143]
* 6902216: general transcription factor IIH subunit 3 [K03143]
* mrn (4812973): general transcription factor IIH subunit 4 [K03144]
* mus201 (6903540): DNA repair protein complementing XP-G cells homolog isoform X2 [K10846]
* Xpac (4814435): DNA repair protein complementing XP-A cells homolog [K10847]
* RPA1 (4801711): replication protein [K07466]
* RPA2 (4816941): replication protein [K10739]
* RPA3 (4815722): replication protein [K10740]
* mei-9 (4814239): DNA repair endonuclease XPF [K10848; EC 3.1.-.-]
* Ercc1 (4803655): DNA excision repair protein ERCC-1 [K10849]
* PolD1 (4812120): DNA polymerase delta catalytic subunit [K02327; EC 2.7.7.7]
* PolD2 (4812566): DNA polymerase delta small subunit [K02328]
* PolD3 (4817898): nucleolar protein dao-5 [K03504]
* PolE1 (4800644): DNA polymerase epsilon catalytic subunit [K02324; EC 2.7.7.7]
* PolE2 (4812486): DNA polymerase epsilon subunit 2 [K02325; EC 2.7.7.7]
* Chrac-14 (4818065): DNA polymerase epsilon subunit 3 [K02326; EC 2.7.7.7]
* PolE4 (4805204): DNA polymerase epsilon subunit 4 [K03506; EC 2.7.7.7]
* PCNA (4804497): proliferating cell nuclear antigen [K04802]
* PCNA2 (4818140): proliferating cell nuclear antigen [K04802]
* 117184958: LOW QUALITY PROTEIN: replication factor [K10754]

Related pathways:
* RNA polymerase; Ubiquitin mediated proteolysis
